FMN biosynthesis in Halorientalis pallida

Class: Cofactor biosynthesis. Proteins placed by automatic annotation (unreviewed entries).

Sub-pathway: FMN from riboflavin (CTP route)
Step 1 of 1: CTP-dependent riboflavin kinase (EC 2.7.1.161). Genes: EAF64_08090 (A0A498L2V8)
  riboflavin + CTP = CDP + FMN + H(+) [RHEA:25021]
